Organism: Chenopodium quinoa
Source: MapMan bin assignment (MapMan store resource 546)

Genes assigned to this bin (4):
aur62014872-ra, aur62024879-ra, aur62030668-ra, aur62031081-ra

MapMan bin: RNA processing > pre-RNA splicing > spliceosome assembly and disassembly > Intron-Lariat Spliceosome (ILS) complex > component STIPL
Identifier: 16.1.5.3.2
Parent bin: RNA processing > pre-RNA splicing > spliceosome assembly and disassembly > Intron-Lariat Spliceosome (ILS) complex
